Organism: Thalassoglobus neptunius. Proteins placed by automatic annotation (unreviewed entries).

Sub-pathway: GMP from XMP (L-Gln route)
Step 1 of 1: GMP synthase (glutamine-hydrolyzing) (EC 6.3.5.2). Genes: guaA (KOR42_42270, A0A5C5W8I4)
  XMP + L-glutamine + ATP + H2O = GMP + L-glutamate + AMP + diphosphate + 2 H(+) [RHEA:11680]

Pathway: GMP biosynthesis (purine metabolism) in Thalassoglobus neptunius.
